# Vesicle trafficking > multi-pathway trafficking regulation > clathrin coated vesicle (CCV) machinery > AP-3 cargo adaptor complex > small subunit sigma (AP3S)

Organism: Chenopodium quinoa
Source: MapMan bin assignment (MapMan store resource 546)

Genes assigned to this bin (2):
- aur62007568-ra
- aur62004053-ra

Identifier: 22.5.1.4.4
Parent bin: Vesicle trafficking > multi-pathway trafficking regulation > clathrin coated vesicle (CCV) machinery > AP-3 cargo adaptor complex
